A KEGG organism pathway
Organism: Allofrancisella guangzhouensis (Prokaryotes > Bacteria > other Gammaproteobacteria > Allofrancisella)
Genes are placed on KEGG's reference pathway by orthology. The organism may not use every step.
Only part of this genome's gene assignments is listed here.

[Reactions]
Uroporphyrinogen III => Coproporphyrinogen III. Uroporphyrinogen III <=> Coproporphyrinogen III + 4 CO2 (R03197, EC 4.1.1.37). Catalysed by uroporphyrinogen decarboxylase: hemE (SD28_00780).
Protoporphyrin => Heme. Protoporphyrin + Fe2+ <=> Heme + 2 H+ (R00310, EC 4.98.1.1). Catalysed by protoporphyrin/coproporphyrin ferrochelatase: hemH (SD28_05455).
Coproporphyrin III => Fe-coproporphyrin III. Fe-coproporphyrin III + 2 H+ <=> Coproporphyrin III + Fe2+ (R11329, EC 4.99.1.9). Catalysed by protoporphyrin/coproporphyrin ferrochelatase: hemH.
Uroporphyrinogen I => Coproporphyrinogen I. Uroporphyrinogen I <=> Coproporphyrinogen I + 4 CO2 (R04972, EC 4.1.1.37). Catalysed by uroporphyrinogen decarboxylase: hemE.

This pathway is Porphyrin metabolism - Allofrancisella guangzhouensis.
KEGG pathway fgu00860
Class: Metabolism > Metabolism of cofactors and vitamins
